One subsystem of Citrobacter_sedlakii_119_SEED_model (linsalrob/PyFBA), a genome-scale metabolic model of Citrobacter sedlakii: 4 reactions.
The model file names no subsystems; reactions are grouped by the subsystem or pathway that their identifiers have in BiGG, VMH, KEGG or MetaCyc, so a group may be only a fragment of its pathway.

1. (S)-3-Hydroxybutanoyl-CoA 3-epimerase, EC 5.1.2.3
   (S)-3-Hydroxybutyryl-CoA <=> (R)-3-Hydroxybutanoyl-CoA  (cytosol)
   Genes: unknown gene

2. (S)-3-Hydroxybutanoyl-CoA hydro-lyase, EC 4.2.1.17
   (S)-3-Hydroxybutyryl-CoA <=> Crotonyl-CoA + H2O  (cytosol)
   Genes: unknown gene

3. (S)-3-Hydroxybutanoyl-CoA:NAD+ oxidoreductase, EC 1.1.1.35
   (S)-3-Hydroxybutyryl-CoA + NAD <=> H+ + NADH + Acetoacetyl-CoA  (cytosol)
   Genes: unknown gene

4. Acetyl-CoA:acetyl-CoA C-acetyltransferase, EC 2.3.1.16
   2 Acetyl-CoA <=> CoA + Acetoacetyl-CoA  (cytosol)
   Genes: unknown gene

Subsystem: Fatty Acid Degradation